A KEGG organism pathway
Organism: Turicibacter faecis (Prokaryotes > Bacteria > other Bacillota > Turicibacter)
Genes are placed on KEGG's reference pathway by orthology. The organism may not use every step.
Only part of this genome's gene assignments is listed here.

## Reactions
- Malonyl-CoA + Acyl-carrier protein => Malonyl-[acyl-carrier protein]. Malonyl-CoA + Acyl-carrier protein <=> CoA + Malonyl-[acyl-carrier protein] (R01626, EC 2.3.1.39). Catalysed by [acyl-carrier-protein] S-malonyltransferase: fabD (T23_01930).
- Apo-[acyl-carrier protein] => Acyl-carrier protein. CoA + Apo-[acyl-carrier protein] <=> Adenosine 3',5'-bisphosphate + Acyl-carrier protein (R01625, EC 2.7.8.7). Catalysed by holo-[acyl-carrier protein] synthase: acpS (T23_02120).

This pathway is Mycolic acid biosynthesis - Turicibacter faecis.
KEGG pathway tfc00074
Class: Metabolism > Lipid metabolism

Mycolic acids are alpha-alkyl, beta-hydroxy long-chain fatty acids, which are essential components of the cell walls of mycobacteria and related bacteria such as Nocardia and Rhodococcus. The structures of mycolic acids are composed of a meromycolic chain and an alpha-branch. Functional groups and carbon chain lengths vary depending on the genus, species and strain levels of bacteria. Corynebacteria also synthesize mycolic acids, called corynomycolic acids, which are shorter and less modified than mycobacterial mycolic acids. In mycobacteria, the biosynthetic pathway starts with de novo synthesis and elongation of fatty acids by FAS I and FAS II, respectively. FAS II products undergo further elongation, desaturation and modification to produce meromycolic acids, while carboxylation of very-long-chain acyl-CoA further elongated by FAS I yields carboxyacyl-CoA (alpha-branch). Mycolic beta-ketoester formed by condensation of the activated meromycolic chain and the carboxylated acyl chain, upon reduction, leads to the mature mycolate, TMM (trehalose monomycolate). Mycolyltransferase (Ag85) then catalyzes the transfer of a mycolate from TMM to the cell wall arabinogalactan and to other TMMs to form mAGP and TDM (trehalose dimycolate), respectively.
